Thiamine diphosphate biosynthesis in Actinomadura macrotermitis

Class: Cofactor biosynthesis. Proteins placed by automatic annotation (unreviewed entries).

Sub-pathway: 4-amino-2-methyl-5-diphosphomethylpyrimidine from 5-amino-1-(5-phospho-D-ribosyl)imidazole
Step 2 of 3: hydroxymethylpyrimidine kinase (EC 2.7.1.49); phosphooxymethylpyrimidine kinase (EC 2.7.4.7). Genes: thiD (ACRB68_11090, A0A7K0BQR1)
  4-amino-5-hydroxymethyl-2-methylpyrimidine + ATP = 4-amino-2-methyl-5-(phosphooxymethyl)pyrimidine + ADP + H(+) [RHEA:23096]
  4-amino-2-methyl-5-(phosphooxymethyl)pyrimidine + ATP = 4-amino-2-methyl-5-(diphosphooxymethyl)pyrimidine + ADP [RHEA:19893]

Sub-pathway: thiamine phosphate from 4-amino-2-methyl-5-diphosphomethylpyrimidine and 4-methyl-5-(2-phosphoethyl)-thiazole
Step 1 of 1: thiamine phosphate synthase (EC 2.5.1.3). Genes: thiE (ACRB68_04720, A0A7K0BNJ6)
  2-[(2R,5Z)-2-carboxy-4-methylthiazol-5(2H)-ylidene]ethyl phosphate + 4-amino-2-methyl-5-(diphosphooxymethyl)pyrimidine + 2 H(+) = thiamine phosphate + CO2 + diphosphate [RHEA:47844]
  4-methyl-5-(2-phosphooxyethyl)-thiazole + 4-amino-2-methyl-5-(diphosphooxymethyl)pyrimidine + H(+) = thiamine phosphate + diphosphate [RHEA:22328]
  2-(2-carboxy-4-methylthiazol-5-yl)ethyl phosphate + 4-amino-2-methyl-5-(diphosphooxymethyl)pyrimidine + 2 H(+) = thiamine phosphate + CO2 + diphosphate [RHEA:47848]

Sub-pathway: thiamine diphosphate from thiamine phosphate
Step 1 of 1: thiamine-phosphate kinase (EC 2.7.4.16). Genes: thiL_1 (ACRB68_11110, A0A7K0BPS3), thiL_2 (ACRB68_32530, A0A7K0BVI2)
  thiamine phosphate + ATP = thiamine diphosphate + ADP [RHEA:15913]

Not placed at a step:
Member: glycine oxidase (EC 1.4.3.19). Genes: hcnC_1 (ACRB68_04750, A0A7K0BMP9), hcnC_2 (ACRB68_78320, A0A7K0C8K5)
  glycine + O2 + H2O = glyoxylate + H2O2 + NH4(+) [RHEA:11532]
Member: tRNA uracil 4-sulfurtransferase (EC 2.8.1.4). Genes: thiI (ACRB68_04890, A0A7K0BMQ1)
  [ThiI sulfur-carrier protein]-S-sulfanyl-L-cysteine + a uridine in tRNA + 2 reduced [2Fe-2S]-[ferredoxin] + ATP + H(+) = [ThiI sulfur-carrier protein]-L-cysteine + a 4-thiouridine in tRNA + 2 oxidized [2Fe-2S]-[ferredoxin] + AMP + diphosphate [RHEA:24176]
  [ThiS sulfur-carrier protein]-C-terminal Gly-Gly-AMP + S-sulfanyl-L-cysteinyl-[cysteine desulfurase] + AH2 = [ThiS sulfur-carrier protein]-C-terminal-Gly-aminoethanethioate + L-cysteinyl-[cysteine desulfurase] + A + AMP + 2 H(+) [RHEA:43340]
Member: phosphomethylpyrimidine synthase (EC 4.1.99.17). Genes: thiC (ACRB68_71510, A0A7K0C6G2)
  5-amino-1-(5-phospho-beta-D-ribosyl)imidazole + S-adenosyl-L-methionine = 4-amino-2-methyl-5-(phosphooxymethyl)pyrimidine + CO + 5'-deoxyadenosine + formate + L-methionine + 3 H(+) [RHEA:24840]
Member: thiazole synthase (EC 2.8.1.10). Genes: thiG (ACRB68_04770, A0A7K0BMP5)
  [ThiS sulfur-carrier protein]-C-terminal-Gly-aminoethanethioate + 2-iminoacetate + 1-deoxy-D-xylulose 5-phosphate = [ThiS sulfur-carrier protein]-C-terminal Gly-Gly + 2-[(2R,5Z)-2-carboxy-4-methylthiazol-5(2H)-ylidene]ethyl phosphate + 2 H2O + H(+) [RHEA:26297]
